L-methionine biosynthesis via de novo pathway in Legionella hackeliae

Class: Amino-acid biosynthesis. Proteins placed by automatic annotation (unreviewed entries).

Sub-pathway: L-homoserine from L-aspartate
Step 1 of 3: aspartate kinase (EC 2.7.2.4). Genes: lysC (LHA_2273, A0A0A8URC4)
  L-aspartate + ATP = 4-phospho-L-aspartate + ADP [RHEA:23776]
Step 2 of 3: aspartate-semialdehyde dehydrogenase (EC 1.2.1.11). Genes: asd (LHA_0724, A0A0A8UQK6)
  L-aspartate 4-semialdehyde + phosphate + NADP(+) = 4-phospho-L-aspartate + NADPH + H(+) [RHEA:24284]

Not placed at a step:
Other members. Genes: LHA_2285 (A0A0A8UR04)
